One subsystem of AGORA2 Prevotella multiformis DSM 16608, a genome-scale metabolic model of Prevotella multiformis DSM 16608, version 2.01: 12 reactions and 11 genes.
Reactions are grouped by the subsystem they have in other AGORA2 strains.

1. 3,4-Dihydroxy-2-butanone-4-phosphate synthase, EC 4.1.99.12
   D-ribulose 5-phosphate(2-) -> 3,4-dihydroxy-2-butanone 4-phosphate + Formate + H+  (cytoplasm)
   Genes: HMPREF9141_RS08455 and HMPREF9141_RS08455
   MetaNetX MNXR26412

2. riboflavin synthase, EC 2.5.1.9
   4-(1-D-Ribitylamino)-5-aminouracil + 3,4-dihydroxy-2-butanone 4-phosphate -> 6,7-Dimethyl-8-(1-D-ribityl)lumazine + 2 H2O + phosphate  (cytoplasm)
   Genes: HMPREF9141_RS04875
   MetaNetX MNXR82301

3. riboflavin synthase, EC 2.5.1.9
   2 6,7-Dimethyl-8-(1-D-ribityl)lumazine -> 4-(1-D-Ribitylamino)-5-aminouracil + Riboflavin  (cytoplasm)
   Genes: HMPREF9141_RS02300
   MetaNetX MNXR84099

4. Riboflavin Kinase, EC 2.7.1.26
   ATP + Riboflavin -> ADP + FMN + H+  (cytoplasm)
   Genes: HMPREF9141_RS01555 and HMPREF9141_RS01555
   KEGG R00549; MetaNetX MNXR103429

5. FMN Adenylyltransferase, EC 2.7.7.2
   ATP + FMN + H+ -> FAD + Diphosphate  (cytoplasm)
   Genes: HMPREF9141_RS01555 and HMPREF9141_RS01555
   Rhea 17240; KEGG R00161; MetaNetX MNXR95501

6. Ferroxidase, EC 1.16.3.1
   4 Fe2+ + 4 H+ + O2 -> 4 Fe3+ + 2 H2O  (cytoplasm)
   Genes: HMPREF9141_RS07835
   MetaNetX MNXR2250

7. GTP cyclohydrolase II, EC 3.5.4.25
   GTP + 3 H2O -> 2,5-Diamino-6-hydroxy-4-(5-phosphoribosylamino)-pyrimidine + Formate + 2 H+ + Diphosphate  (cytoplasm)
   Genes: HMPREF9141_RS08455
   MetaNetX MNXR2835

8. diaminohydroxyphosphoribosylaminopyrimidine deaminase, EC 3.5.4.26
   2,5-Diamino-6-hydroxy-4-(5-phosphoribosylamino)-pyrimidine + H2O + H+ -> 5-Amino-6-(5-phosphoribosylamino)uracil + Ammonium  (cytoplasm)
   Genes: HMPREF9141_RS06580 and HMPREF9141_RS06580
   MetaNetX MNXR82287

9. 5-amino-6-(5-phosphoribosylamino)uracil reductase, EC 1.1.1.193
   5-Amino-6-(5-phosphoribosylamino)uracil + H+ + NADPH -> 5-Amino-6-(5-phosphoribitylamino)uracil + NADP+  (cytoplasm)
   Genes: HMPREF9141_RS06580
   MetaNetX MNXR745

10. pyrimidine phosphatase, EC 3.1.3.-
   5-Amino-6-(5-phosphoribitylamino)uracil + H2O -> 4-(1-D-Ribitylamino)-5-aminouracil + phosphate  (cytoplasm)
   MetaNetX MNXR4352

11. GTP diphosphokinase, EC 2.7.6.5
   ATP + GTP -> AMP + Guanosine 3-diphosphate 5-triphosphate + H+  (cytoplasm)
   Genes: HMPREF9141_RS00405 or HMPREF9141_RS02785
   MetaNetX MNXR69192

12. 5-Nucleotidase (dTMP), EC 3.1.3.35, 3.1.3.5, 3.1.3.89
   H2O + NMN -> phosphate + N-Ribosylnicotinamide  (cytoplasm)
   Genes: HMPREF9141_RS10130 or HMPREF9141_RS01500 or HMPREF9141_RS01505
   MetaNetX MNXR15016

Genes: HMPREF9141_RS06580, HMPREF9141_RS08455, HMPREF9141_RS07835, HMPREF9141_RS01555, HMPREF9141_RS00405, HMPREF9141_RS02785, HMPREF9141_RS10130, HMPREF9141_RS01500, HMPREF9141_RS01505, HMPREF9141_RS04875, HMPREF9141_RS02300

Subsystem: Vitamin B2 metabolism